Organism: Rhizobium gallicum bv. gallicum R602sp. Proteins placed by automatic annotation (unreviewed entries).

Sub-pathway: menaquinol from 1,4-dihydroxy-2-naphthoate
Step 2 of 2: demethylmenaquinone methyltransferase (EC 2.1.1.163); 2-methoxy-6-polyprenyl-1,4-benzoquinol methylase (EC 2.1.1.201). Genes: ubiE (RGR602_CH00377, A0A0B4WZJ4)
  a 2-demethylmenaquinol + S-adenosyl-L-methionine = a menaquinol + S-adenosyl-L-homocysteine + H(+) [RHEA:42640]
  a 2-methoxy-6-(all-trans-polyprenyl)benzene-1,4-diol + S-adenosyl-L-methionine = a 5-methoxy-2-methyl-3-(all-trans-polyprenyl)benzene-1,4-diol + S-adenosyl-L-homocysteine + H(+) [RHEA:28286]

Pathway: menaquinone biosynthesis (quinol/quinone metabolism) in Rhizobium gallicum bv. gallicum R602sp.
